Organism: Lederbergia galactosidilytica. Proteins placed by automatic annotation (unreviewed entries).

Sub-pathway: UDP from UMP (UMPK route)
Step 1 of 1: UMP kinase (EC 2.7.4.22). Genes: pyrH (ABB05_08040, A0A177ZXC9)
  UMP + ATP = UDP + ADP [RHEA:24400]

Pathway: CTP biosynthesis via de novo pathway (pyrimidine metabolism) in Lederbergia galactosidilytica.
